# Rhodococcus qingshengii F2-2

Carbohydrate-active enzymes of this genome, by CAZy family (locus or protein name [GenBank protein]).
Taxonomy ID: 334542
Lineage: cellular organisms; Bacteria; Bacillati; Actinomycetota; Actinomycetes; Mycobacteriales; Nocardiaceae; Rhodococcus; Rhodococcus erythropolis group
Glycoside Hydrolases (GH) in 40 proteins; GlycosylTransferases (GT) in 54 proteins; Carbohydrate Esterases (CE) in 8 proteins; Carbohydrate-Binding Modules (CBM) in 8 proteins

GH1
  JKI97_25270 [ULD40796.1]
  JKI97_27850 [ULD44701.1]
GH2
  JKI97_03195 [ULD42048.1]
GH3
  JKI97_29630 [ULD41583.1]
  JKI97_17095 [ULD39273.1]
GH5
  JKI97_10130 [ULD43355.1]
  JKI97_24335 [ULD40619.1]
GH13
  JKI97_29730 [ULD41598.1]
  JKI97_28110 (TreY) [ULD41303.1]
  JKI97_30155 [ULD41671.1]
GH15
  JKI97_29375 [ULD41536.1]
  JKI97_15480 (OtsB) [ULD44351.1]
GH23
  JKI97_32080 [ULD45074.1]
GH25
  JKI97_11510 [ULD43616.1]
GH39
  JKI97_17360 (fragment) [ULD39323.1]
GH43
  JKI97_13205 [ULD44534.1]
GH57
  JKI97_23205 [ULD44637.1]
GH63
  JKI97_11515 [ULD43617.1]
GH71
  JKI97_15555 [ULD44364.1]
  JKI97_03115 [ULD42032.1]
GH76
  JKI97_18725 [ULD39579.1]
GH183
  JKI97_08985 [ULD43136.1]
  JKI97_08945 [ULD43128.1]
  JKI97_29905 [ULD44729.1]
GH184
  JKI97_30350 [ULD44763.1]
GHnc
  JKI97_17925 [ULD39433.1]
  JKI97_02415 [ULD41907.1]
  JKI97_02660 [ULD41952.1]
  JKI97_02955 [ULD42003.1]
  JKI97_22765 [ULD40331.1]
  JKI97_04890 [ULD42366.1]
  JKI97_16065 [ULD39086.1]
  JKI97_18215 [ULD39487.1]
  JKI97_02420 [ULD41908.1]
  JKI97_03080 [ULD42026.1]
GHnc+CBM50
  JKI97_25550 [ULD40841.1]
GT1
  JKI97_16815 [ULD39221.1]
  JKI97_24740 [ULD40696.1]
GT2
  JKI97_13125 [ULD43923.1]
  JKI97_18255 [ULD39493.1]
  JKI97_20740 (MftF) [ULD44608.1]
  JKI97_29110 [ULD41486.1]
  JKI97_13130 [ULD43924.1]
  JKI97_12905 [ULD43885.1]
  JKI97_20940 [ULD39991.1]
  JKI97_18230 [ULD44584.1]
  JKI97_18305 [ULD39501.1]
  JKI97_23615 [ULD40486.1]
  JKI97_13145 [ULD43927.1]
  JKI97_20840 [ULD39972.1]
  JKI97_16565 [ULD44570.1]
  JKI97_20785 [ULD39963.1]
  JKI97_22345 [ULD40257.1]
GT4
  JKI97_19785 (MshA) [ULD44598.1]
  JKI97_18310 [ULD39502.1]
  JKI97_03150 [ULD42039.1]
  JKI97_18295 [ULD39499.1]
  JKI97_17045 [ULD39264.1]
  JKI97_02460 (GlgA) [ULD41915.1]
  JKI97_25335 [ULD40802.1]
  JKI97_19610 [ULD39744.1]
  JKI97_03170 [ULD42043.1]
  JKI97_28500 [ULD41375.1]
  JKI97_23200 [ULD40411.1]
  JKI97_20225 [ULD39862.1]
GT20
  JKI97_18125 [ULD39470.1]
  JKI97_16395 [ULD44567.1]
GT26
  JKI97_18250 (fragment) [ULD44585.1]
  JKI97_18315 [ULD39503.1]
GT28
  JKI97_28340 (MurG) [ULD41345.1]
GT35
  JKI97_30150 (GlgP) [ULD41670.1]
GT39
  JKI97_03545 [ULD44446.1]
GT51
  JKI97_11015 [ULD44515.1]
  JKI97_14240 [ULD44542.1]
  JKI97_11315 [ULD43579.1]
GT53
  JKI97_12980 [ULD44528.1]
  JKI97_12975 [ULD43898.1]
  JKI97_27845 [ULD44700.1]
GT81
  JKI97_02485 [ULD41920.1]
GT85
  JKI97_13015 [ULD44529.1]
GT87
  JKI97_25830 [ULD40896.1]
  JKI97_13775 [ULD44040.1]
  JKI97_20585 [ULD39925.1]
GT89
  JKI97_12920 [ULD44527.1]
GT119
  JKI97_28345 (FtsW) [ULD41346.1]
  JKI97_05555 (FtsW) [ULD42495.1]
  JKI97_12035 [ULD43715.1]
GTnc
  JKI97_25240 [ULD40790.1]
  JKI97_18260 [ULD39494.1]
  JKI97_18035 [ULD39453.1]
CE1
  JKI97_28740 [ULD41419.1]
  JKI97_12930 [ULD43889.1]
  JKI97_12925 [ULD43888.1]
CE4
  JKI97_05505 (PuuE) [ULD42485.1]
CE9
  JKI97_01475 [ULD41735.1]
  JKI97_16310 [ULD39131.1]
CE14
  JKI97_02940 (McA) [ULD44442.1]
  JKI97_02605 (MshB) [ULD41942.1]
CBM48+GH13
  JKI97_28105 (GlgX) [ULD41302.1]
  JKI97_23155 (GlgX) [ULD40402.1]
  JKI97_28200 (TreZ) [ULD41319.1]
  JKI97_30160 (GlgB) [ULD41672.1]
CBM50
  JKI97_01695 [ULD41775.1]
  JKI97_17815 [ULD39411.1]
  JKI97_30485 [ULD44790.1]